A KEGG organism pathway
Organism: Pseudomonas bambusae (Prokaryotes > Bacteria > other Gammaproteobacteria > Pseudomonas)
The steps and any description are KEGG's general ones. This genome's genes are matched to them by orthology.
Only part of this genome's gene assignments is listed here.

## Reaction sequence 1 (genes listed for only part of it)
Step 1: Sulfur-carrier protein => Adenylyl-[sulfur-carrier protein]. Reaction R07459.
Step 2: Adenylyl-[sulfur-carrier protein] => Thiocarboxy-[sulfur-carrier protein]. [Enzyme]-S-sulfanylcysteine + Adenylyl-[sulfur-carrier protein] + Reduced acceptor <=> AMP + Thiocarboxy-[sulfur-carrier protein] + [Enzyme]-cysteine + Acceptor (R07461, EC 2.8.1.4). Catalysed by tRNA uracil 4-sulfurtransferase: thiI (AAEO81_01965).
Step 3: New starting compound: Glycine => Iminoglycine. Glycine + Oxygen <=> Iminoglycine + Hydrogen peroxide (R07463, EC 1.4.3.19). Catalysed by glycine oxidase: thiO (AAEO81_26990).
Step 4: 1-Deoxy-D-xylulose 5-phosphate + Iminoglycine + Thiocarboxy-[sulfur-carrier protein] => 2-[(2R,5Z)-2-Carboxy-4-methylthiazol-5(2H)-ylidene]ethyl phosphate. Reaction R10247.
Step 5: 2-[(2R,5Z)-2-Carboxy-4-methylthiazol-5(2H)-ylidene]ethyl phosphate => 2-(2-Carboxy-4-methylthiazol-5-yl)ethyl phosphate. Reaction R09977.
Step 6: New starting compound: Aminoimidazole ribotide => 4-Amino-2-methyl-5-(phosphooxymethyl)pyrimidine. Aminoimidazole ribotide + S-Adenosyl-L-methionine <=> 4-Amino-2-methyl-5-(phosphooxymethyl)pyrimidine + 5'-Deoxyadenosine + L-Methionine + Formate + CO (R03472, EC 4.1.99.17). Catalysed by phosphomethylpyrimidine synthase: thiC (AAEO81_28040).
Step 7: 4-Amino-2-methyl-5-(phosphooxymethyl)pyrimidine => 4-Amino-5-hydroxymethyl-2-methylpyrimidine diphosphate. Reaction R04509.
Step 8: 4-Amino-5-hydroxymethyl-2-methylpyrimidine diphosphate + 2-(2-Carboxy-4-methylthiazol-5-yl)ethyl phosphate => Thiamin monophosphate. 4-Amino-5-hydroxymethyl-2-methylpyrimidine diphosphate + 2-(2-Carboxy-4-methylthiazol-5-yl)ethyl phosphate <=> Thiamin monophosphate + Diphosphate + CO2 (R10712, EC 2.5.1.3). Catalysed by thiamine-phosphate pyrophosphorylase: thiE (AAEO81_03980).
Step 9: Thiamin monophosphate => Thiamin diphosphate. ATP + Thiamin monophosphate <=> ADP + Thiamin diphosphate (R00617, EC 2.7.4.16). Catalysed by thiamine-monophosphate kinase: thiL (AAEO81_03650).

## Further reactions
Thiamin monophosphate => Thiamine. Thiamin monophosphate + H2O <=> Thiamine + Orthophosphate (R02135, EC 3.1.3.100). Catalysed by ribosome biogenesis GTPase / thiamine phosphate phosphatase: rsgA (AAEO81_27925).
4-Amino-5-hydroxymethyl-2-methylpyrimidine diphosphate + 4-Methyl-5-(2-phosphooxyethyl)thiazole => Thiamin monophosphate. 4-Amino-5-hydroxymethyl-2-methylpyrimidine diphosphate + 4-Methyl-5-(2-phosphooxyethyl)thiazole <=> Diphosphate + Thiamin monophosphate (R03223, EC 2.5.1.3). Catalysed by thiamine-phosphate pyrophosphorylase: thiE.
Thiamin diphosphate => Thiamin monophosphate. Thiamin diphosphate + H2O <=> Thiamin monophosphate + Orthophosphate (R00615, EC 3.6.1.-). Catalysed by ribosome biogenesis GTPase / thiamine phosphate phosphatase: rsgA.

This pathway is Thiamine metabolism - Pseudomonas bambusae.
KEGG pathway pbab00730
Class: Metabolism > Metabolism of cofactors and vitamins
